Organism: Trifolium pratense
Source: MapMan bin assignment (PLAZA 5.0)

Subgroup 1 (1):
TPR.G7600

Subgroup 2 (1):
TPR.G34116

Subgroup 3 (4):
TPR.G22781, TPR.G32546, TPR.G3273, TPR.G38179

Subgroup 4 (1):
TPR.G36663

Subgroup 5 (1):
TPR.G14181

Subgroup 6 (1):
TPR.G33893

Subgroup 7 (1):
TPR.G12275

Subgroup 8 (1):
TPR.G15481

Subgroup 9 (3):
TPR.G28491, TPR.G33236, TPR.G35504

Subgroup 10 (1):
TPR.G39129

Subgroup 11 (1):
TPR.G28240

Subgroup 12 (2):
TPR.G34635, TPR.G7614

Subgroup 13 (4):
TPR.G12443 TPR.G12723 TPR.G34444 TPR.G4102

Subgroup 14 (1):
TPR.G24879

Subgroup 15 (1):
TPR.G30381

Subgroup 16 (1):
TPR.G14627

Subgroup 17 (1):
TPR.G28944

Subgroup 18 (1):
TPR.G32121

Subgroup 19 (1):
TPR.G26847

Subgroup 20 (1):
TPR.G7783

Subgroup 21 (1):
TPR.G34582

Subgroup 22 (1):
TPR.G27730

Subgroup 23 (1):
TPR.G17463

Subgroup 24 (1):
TPR.G3225

Subgroup 25 (1):
TPR.G34057

Subgroup 26 (1):
TPR.G37999

Subgroup 27 (1):
TPR.G4174

Subgroup 28 (1):
TPR.G38622

Subgroup 29 (1):
TPR.G33477

Subgroup 30 (1):
TPR.G12650

Subgroup 31 (1):
TPR.G9970

Subgroup 32 (1):
TPR.G23875

Subgroup 33 (1):
TPR.G38681

Subgroup 34 (1):
TPR.G26575

Subgroup 35 (1):
TPR.G26781

Subgroup 36 (1):
TPR.G34884

Subgroup 37 (1):
TPR.G10732

Subgroup 38 (1):
TPR.G5580

Subgroup 39 (1):
TPR.G31326

Subgroup 40 (2):
TPR.G35815 TPR.G37093

Subgroup 41 (1):
TPR.G6782

Subgroup 42 (1):
TPR.G35504

Subgroup 43 (1):
TPR.G2112

Subgroup 44 (1):
TPR.G38623

Subgroup 45 (1):
TPR.G23385

Subgroup 46 (1):
TPR.G29776

Subgroup 47 (1):
TPR.G2608

MapMan bin: RNA processing > organelle machinery > RNA modification > C-to-U RNA editing > PPR-type RNA editing factor activities
Identifier: 16.11.3.3.4
Parent bin: RNA processing > organelle machinery > RNA modification > C-to-U RNA editing
Child terms with annotated genes: RNA processing > organelle machinery > RNA modification > C-to-U RNA editing > PPR-type RNA editing factor activities > RNA editing factor (SLO1) (1); RNA processing > organelle machinery > RNA modification > C-to-U RNA editing > PPR-type RNA editing factor activities > RNA editing factor (MEF12) (1); RNA processing > organelle machinery > RNA modification > C-to-U RNA editing > PPR-type RNA editing factor activities > RNA editing factor (MEF13) (4); RNA processing > organelle machinery > RNA modification > C-to-U RNA editing > PPR-type RNA editing factor activities > RNA editing factor (MEF14) (1); RNA processing > organelle machinery > RNA modification > C-to-U RNA editing > PPR-type RNA editing factor activities > RNA editing factor (MEF18) (1); RNA processing > organelle machinery > RNA modification > C-to-U RNA editing > PPR-type RNA editing factor activities > RNA editing factor (MEF19) (1); RNA processing > organelle machinery > RNA modification > C-to-U RNA editing > PPR-type RNA editing factor activities > RNA editing factor (MEF20) (1); RNA processing > organelle machinery > RNA modification > C-to-U RNA editing > PPR-type RNA editing factor activities > RNA editing factor (MEF22) (1); RNA processing > organelle machinery > RNA modification > C-to-U RNA editing > PPR-type RNA editing factor activities > RNA editing factor (DYW2) (3); RNA processing > organelle machinery > RNA modification > C-to-U RNA editing > PPR-type RNA editing factor activities > RNA editing factor (AHG11) (1); RNA processing > organelle machinery > RNA modification > C-to-U RNA editing > PPR-type RNA editing factor activities > RNA editing factor (SLO2) (1); RNA processing > organelle machinery > RNA modification > C-to-U RNA editing > PPR-type RNA editing factor activities > RNA editing factor (POCO) (2); RNA processing > organelle machinery > RNA modification > C-to-U RNA editing > PPR-type RNA editing factor activities > RNA editing factor (MEF37) (4); RNA processing > organelle machinery > RNA modification > C-to-U RNA editing > PPR-type RNA editing factor activities > RNA editing factor (MEF29) (1); RNA processing > organelle machinery > RNA modification > C-to-U RNA editing > PPR-type RNA editing factor activities > RNA editing factor (REME1) (1); RNA processing > organelle machinery > RNA modification > C-to-U RNA editing > PPR-type RNA editing factor activities > RNA editing factor (REME2/PGL1) (1); RNA processing > organelle machinery > RNA modification > C-to-U RNA editing > PPR-type RNA editing factor activities > RNA editing factor (MEF35) (1); RNA processing > organelle machinery > RNA modification > C-to-U RNA editing > PPR-type RNA editing factor activities > RNA editing factor (OTP71) (1); RNA processing > organelle machinery > RNA modification > C-to-U RNA editing > PPR-type RNA editing factor activities > RNA editing factor (OTP87) (1); RNA processing > organelle machinery > RNA modification > C-to-U RNA editing > PPR-type RNA editing factor activities > RNA editing factor (SLG1) (1); RNA processing > organelle machinery > RNA modification > C-to-U RNA editing > PPR-type RNA editing factor activities > RNA editing factor (DYW7) (1); RNA processing > organelle machinery > RNA modification > C-to-U RNA editing > PPR-type RNA editing factor activities > RNA editing factor (DEK36) (1); RNA processing > organelle machinery > RNA modification > C-to-U RNA editing > PPR-type RNA editing factor activities > RNA editing factor (GRS1/EMP9) (1); RNA processing > organelle machinery > RNA modification > C-to-U RNA editing > PPR-type RNA editing factor activities > RNA editing factor (SLO4) (1); RNA processing > organelle machinery > RNA modification > C-to-U RNA editing > PPR-type RNA editing factor activities > RNA editing factor (SEL1/PDM1) (1); RNA processing > organelle machinery > RNA modification > C-to-U RNA editing > PPR-type RNA editing factor activities > RNA editing factor (YS1) (1); RNA processing > organelle machinery > RNA modification > C-to-U RNA editing > PPR-type RNA editing factor activities > RNA editing factor (CLB19) (1); RNA processing > organelle machinery > RNA modification > C-to-U RNA editing > PPR-type RNA editing factor activities > RNA editing factor (ECB2/VAC1) (1); RNA processing > organelle machinery > RNA modification > C-to-U RNA editing > PPR-type RNA editing factor activities > RNA editing factor (AEF1) (1); RNA processing > organelle machinery > RNA modification > C-to-U RNA editing > PPR-type RNA editing factor activities > RNA editing factor (CRR21) (1); RNA processing > organelle machinery > RNA modification > C-to-U RNA editing > PPR-type RNA editing factor activities > RNA editing factor (CRR22) (1); RNA processing > organelle machinery > RNA modification > C-to-U RNA editing > PPR-type RNA editing factor activities > RNA editing factor (ELI1) (1); RNA processing > organelle machinery > RNA modification > C-to-U RNA editing > PPR-type RNA editing factor activities > RNA editing factor (OTP81) (1); RNA processing > organelle machinery > RNA modification > C-to-U RNA editing > PPR-type RNA editing factor activities > RNA editing factor (OTP84) (1); RNA processing > organelle machinery > RNA modification > C-to-U RNA editing > PPR-type RNA editing factor activities > RNA editing factor (MEF7) (1); RNA processing > organelle machinery > RNA modification > C-to-U RNA editing > PPR-type RNA editing factor activities > RNA editing factor (OTP86) (1); RNA processing > organelle machinery > RNA modification > C-to-U RNA editing > PPR-type RNA editing factor activities > RNA editing factor (OTP82) (1); RNA processing > organelle machinery > RNA modification > C-to-U RNA editing > PPR-type RNA editing factor activities > RNA editing factor (LPA66) (1); RNA processing > organelle machinery > RNA modification > C-to-U RNA editing > PPR-type RNA editing factor activities > RNA editing factor (CRR4) (1); RNA processing > organelle machinery > RNA modification > C-to-U RNA editing > PPR-type RNA editing factor activities > RNA editing factor (PPME) (2); RNA processing > organelle machinery > RNA modification > C-to-U RNA editing > PPR-type RNA editing factor activities > RNA editing factor (DOT4) (1); RNA processing > organelle machinery > RNA modification > C-to-U RNA editing > PPR-type RNA editing factor activities > RNA editing factor (MEF8-group) (1); RNA processing > organelle machinery > RNA modification > C-to-U RNA editing > PPR-type RNA editing factor activities > RNA editing factor (PDM2) (1); RNA processing > organelle machinery > RNA modification > C-to-U RNA editing > PPR-type RNA editing factor activities > RNA editing factor (CWM1) (1); RNA processing > organelle machinery > RNA modification > C-to-U RNA editing > PPR-type RNA editing factor activities > RNA editing factor (CRR2) (1); RNA processing > organelle machinery > RNA modification > C-to-U RNA editing > PPR-type RNA editing factor activities > RNA editing factor (COD1) (1); RNA processing > organelle machinery > RNA modification > C-to-U RNA editing > PPR-type RNA editing factor activities > RNA editing factor (PGN) (1)
